lysine degradation III

Organism: Setaria italica
Source: SetariaCyc table of 20230103 (computationally predicted pathway/genome database)

Identifier: PWYQT-1
Pathway class: L-lysine Degradation
Evidence in the reference record: experimental
References: PMID 20501910, 23718121, 19586914, 24561575, 21296880

Summary (from the reference record of this pathway):
This pathway shares beginning steps with lysine degradation II up to the molecule glutaryl-CoA. In lysine degradation II crotonyl-CoA is subsequently generated from (E)-glutaconyl-CoA by enzyme EC 4.1.1.70. However, no such enzyme is known from plants. Recent studies in Arabidopsis instead showed that degradation of lysine leads to the generation of D-2-hydroxyglutarate [PMID 23718121, 20501910, 24561575], which was subsequently converted to 2-oxoglutarate (shown in this pathway) by a known enzyme D-2-hydroxyglutarate dehydrogenase [PMID 19586914, 21296880]. The pathway starts in the cytosol and requires an unknown mitochondrial membrane transporter. The Arabidopsis mitochondrial D-2-hydroxyglutarate dehydrogenase is stereospecific. It is a homodimer, contains one FAD per monomer [PMID 19586914]. An electron acceptor is needed for the enzyme activity. The purified enzyme had no activity with NAD(P) or cytochrome c [PMID 19586914]. The in-vivo electron acceptor is the ETF-ETFQO complex located at the mitochondrial inner membrane which then pass the electron onto the respiratory chain. The product 2-oxoglutarate enters the TCA cycle.

Steps:
1. L-lysine + 2-oxoglutarate + NADPH + H+ => H2O + NADP+ + L-saccharopine (EC 1.5.1.8; 1.5.1.8-RXN)
   no enzyme is linked to this step in the database
2. L-saccharopine + H2O + NAD+ => L-glutamate + (S)-2-amino-6-oxohexanoate + NADH + H+ (EC 1.5.1.9; 1.5.1.9-RXN)
   enzyme: saccharopine dehydrogenase, encoded by Seita.9G289700, Seita.1G343600, Seita.2G056500
3. H2O + (S)-2-amino-6-oxohexanoate + NAD+ => 2 H+ + L-2-aminoadipate + NADH (EC 1.2.1.31; ALLYSINE-DEHYDROG-RXN)
   enzyme: L-aminoadipate-semialdehyde dehydrogenase, encoded by Seita.4G009200
4. L-2-aminoadipate + 2-oxoglutarate => L-glutamate + 2-oxoadipate (EC 2.6.1.39; 2-AMINOADIPATE-AMINOTRANSFERASE-RXN)
   no enzyme is linked to this step in the database
5. 2-oxoadipate + NAD+ + coenzyme A => CO2 + NADH + glutaryl-CoA (EC 1.2.1; 2-KETO-ADIPATE-DEHYDROG-RXN)
   no enzyme is linked to this step in the database
6. glutaryl-CoA + phosphate + ADP => coenzyme A + glutarate + ATP (EC 6.2.1; RXNQT-1)
   no enzyme is linked to this step in the database
7. glutarate + an oxidized electron carrier => (E)-glutaconate + a reduced two electron carrier (EC 1.3; RXNQT-2)
   no enzyme is linked to this step in the database
8. (E)-glutaconate + H2O => (R)-2-hydroxyglutarate (EC 4.2.1; RXNQT-3)
   no enzyme is linked to this step in the database
9. (R)-2-hydroxyglutarate + an oxidized electron carrier => 2-oxoglutarate + a reduced two electron carrier (EC 1.1.99.39; RXN-14932)
   enzyme: D-2-hydroxyglutarate dehydrogenase, encoded by Seita.2G062200

Genes (5): Seita.9G289700, Seita.1G343600, Seita.2G056500, Seita.4G009200, Seita.2G062200
